Paracoccus marcusii 3501
========================

Carbohydrate-active enzymes of this genome, by CAZy family (locus or protein name [GenBank protein]).
Taxonomy ID: 59779
Lineage: cellular organisms; Bacteria; Pseudomonadati; Pseudomonadota; Alphaproteobacteria; Rhodobacterales; Paracoccaceae; Paracoccus
Glycoside Hydrolases (GH) in 39 proteins; GlycosylTransferases (GT) in 67 proteins; Carbohydrate Esterases (CE) in 3 proteins; Carbohydrate-Binding Modules (CBM) in 7 proteins

GH1
  LTW57_11260 [XGB35312.1]
GH2
  LTW57_16470 [XGB37623.1]
GH3
  LTW57_12165 (NagZ) [XGB35477.1]
GH8
  LTW57_16395 [XGB37610.1]
GH13
  LTW57_18095 [XGB38148.1]
  LTW57_16695 (TreY) [XGB37666.1]
  LTW57_14580 [XGB35926.1]
  LTW57_14555 [XGB35921.1]
  LTW57_15085 [XGB36024.1]
  LTW57_18100 (TreS) [XGB38015.1]
GH15
  LTW57_18205 [XGB38035.1]
GH16
  LTW57_15770 [XGB37842.1]
  LTW57_19310 [XGB38379.1]
  LTW57_13560 [XGB35730.1]
GH23
  LTW57_12580 [XGB37543.1]
  LTW57_19160 [XGB38309.1]
  LTW57_09150 [XGB34926.1]
  LTW57_19140 [XGB38305.1]
  LTW57_18675 [XGB38174.1]
  LTW57_13790 [XGB35773.1]
  LTW57_18650 [XGB38169.1]
  LTW57_09145 [XGB34925.1]
GH25
  LTW57_04425 [XGB36855.1]
GH36
  LTW57_16510 [XGB37629.1]
GH77
  LTW57_18110 (MalQ) [XGB38017.1]
GH103
  LTW57_14330 [XGB35879.1]
GH108
  LTW57_07185 [XGB37366.1]
GH186
  LTW57_11525 [XGB35360.1]
GH188
  LTW57_02120 [XGB37441.1]
GHnc
  LTW57_01335 [XGB36292.1]
  LTW57_08495 [XGB34804.1]
GT1
  LTW57_18025 [XGB38001.1]
  LTW57_05670 [XGB37085.1]
GT2
  LTW57_19365 [XGB38366.1]
  LTW57_16405 [XGB37612.1]
  LTW57_11530 (MdoH) [XGB35361.1]
  LTW57_19295 [XGB38376.1]
  LTW57_17090 [XGB37741.1]
  LTW57_19305 [XGB38378.1]
  LTW57_17045 [XGB37732.1]
  LTW57_19265 [XGB38370.1]
  LTW57_16995 [XGB37723.1]
  LTW57_14110 [XGB35836.1]
  LTW57_14905 [XGB35989.1]
  LTW57_19360 [XGB38365.1]
  LTW57_10360 [XGB35153.1]
  LTW57_01550 [XGB36327.1]
  LTW57_19020 [XGB38339.1]
  LTW57_17080 [XGB37739.1]
  LTW57_00145 [XGB36072.1]
  LTW57_04510 [XGB36871.1]
  LTW57_00175 [XGB36078.1]
  LTW57_18460 [XGB38263.1]
  LTW57_19270 [XGB38371.1]
GT4
  LTW57_00665 [XGB36174.1]
  LTW57_00150 [XGB36073.1]
  LTW57_17060 [XGB37735.1]
  LTW57_15235 [XGB37751.1]
  LTW57_06130 [XGB37170.1]
  LTW57_01515 (GlF) [XGB36320.1]
  LTW57_17055 [XGB37734.1]
  LTW57_17000 [XGB37724.1]
  LTW57_01510 [XGB36319.1]
  LTW57_10215 [XGB35126.1]
  LTW57_16985 [XGB37721.1]
  LTW57_05660 [XGB37083.1]
  LTW57_11325 [XGB35324.1]
  LTW57_05665 [XGB37084.1]
GT4+GH1
  LTW57_01500 [XGB36317.1]
GT5
  LTW57_14565 (GlgA) [XGB35923.1]
GT8
  LTW57_04415 [XGB36853.1]
GT14
  LTW57_00910 [XGB36216.1]
  LTW57_12315 [XGB35504.1]
GT19
  LTW57_07675 (LpxB) [XGB34657.1]
GT20
  LTW57_14640 [XGB35938.1]
GT21
  LTW57_19030 [XGB38341.1]
GT25
  LTW57_17745 [XGB37947.1]
GT26
  LTW57_15225 [XGB37749.1]
GT28
  LTW57_09935 (MurG) [XGB35073.1]
GT30
  LTW57_11505 [XGB35356.1]
  LTW57_02455 [XGB36491.1]
GT35
  LTW57_14550 [XGB35920.1]
GT51
  LTW57_01660 (MtgA) [XGB36346.1]
  LTW57_13440 [XGB35708.1]
  LTW57_08845 [XGB34867.1]
GT84+GH189+GH94
  LTW57_16360 [XGB37603.1]
GT107+GT107
  LTW57_10745 [XGB37521.1]
GT119
  LTW57_09940 (FtsW) [XGB35074.1]
  LTW57_12030 (RodA) [XGB35451.1]
GTnc
  LTW57_19260 [XGB38369.1]
  LTW57_16990 [XGB37722.1]
  LTW57_10735 [XGB35214.1]
  LTW57_19370 [XGB38367.1]
  LTW57_00120 [XGB36067.1]
  LTW57_13975 (fragment) [XGB35809.1]
  LTW57_01605 [XGB36338.1]
  LTW57_15220 [XGB37748.1]
  LTW57_00900 [XGB36214.1]
CE4
  LTW57_06390 (PuuE) [XGB37218.1]
CE9
  LTW57_01615 (NagA) [XGB36340.1]
CE11
  LTW57_09890 (LpxC) [XGB35064.1]
CBM48+GH13
  LTW57_18105 (GlgB) [XGB38016.1]
  LTW57_16700 (TreZ) [XGB37667.1]
  LTW57_14560 (GlgX) [XGB35922.1]
  LTW57_16685 (GlgX) [XGB37664.1]
  LTW57_14575 (GlgB) [XGB35925.1]
CBM50
  LTW57_01995 (LysM) [XGB36407.1]
  LTW57_11480 [XGB35352.1]